Path2Models BMID000000142656: Biosynthesis of vancomycin group antibiotics
Organism: Advenella kashmirensis (strain DSM 17095 / LMG 22695 / WT001)
1 reaction and 2 genes.
The model assigns no subsystems; reactions are grouped by the KEGG pathway of their KEGG reaction, so a group may be only a fragment of its pathway. Arrows are two-way because the pipeline did not curate directions.

- H2O + dTDP-4-dehydro-6-deoxy-alpha-D-glucose <-> dTDP-alpha-D-glucose in the intracellular. dTDPglucose 4,6-hydro-lyase (EC 4.2.1.46), encoded by TKWG_07795 or TKWG_24015.